L-histidine biosynthesis in Sphingorhabdus rigui

Class: Amino-acid biosynthesis. Proteins placed by automatic annotation (unreviewed entries).

Sub-pathway: L-histidine from 5-phospho-alpha-D-ribose 1-diphosphate
Step 1 of 9: ATP phosphoribosyltransferase (EC 2.4.2.17). Genes: hisG (GGR91_000764, A0A840AZW1)
  1-(5-phospho-beta-D-ribosyl)-ATP + diphosphate = 5-phospho-alpha-D-ribose 1-diphosphate + ATP [RHEA:18473]
Step 2 of 9: phosphoribosyl-ATP diphosphatase (EC 3.6.1.31). Genes: hisE (GGR91_001397, A0A840B4P7)
  1-(5-phospho-beta-D-ribosyl)-ATP + H2O = 1-(5-phospho-beta-D-ribosyl)-5'-AMP + diphosphate + H(+) [RHEA:22828]
Step 3 of 9: phosphoribosyl-AMP cyclohydrolase (EC 3.5.4.19); phosphoribosyl-ATP diphosphatase (EC 3.6.1.31). Genes: GGR91_001219 (A0A840B1A5)
  1-(5-phospho-beta-D-ribosyl)-5'-AMP + H2O = 1-(5-phospho-beta-D-ribosyl)-5-[(5-phospho-beta-D-ribosylamino)methylideneamino]imidazole-4-carboxamide [RHEA:20049]
  1-(5-phospho-beta-D-ribosyl)-ATP + H2O = 1-(5-phospho-beta-D-ribosyl)-5'-AMP + diphosphate + H(+) [RHEA:22828]
Step 4 of 9: 1-(5-phosphoribosyl)-5-[(5-phosphoribosylamino)methylideneamino]imidazole-4-carboxamide isomerase (EC 5.3.1.16). Genes: hisA (GGR91_000747, A0A840B2P3)
  1-(5-phospho-beta-D-ribosyl)-5-[(5-phospho-beta-D-ribosylamino)methylideneamino]imidazole-4-carboxamide = 5-[(5-phospho-1-deoxy-D-ribulos-1-ylimino)methylamino]-1-(5-phospho-beta-D-ribosyl)imidazole-4-carboxamide [RHEA:15469]
Step 5 of 9: imidazole glycerol-phosphate synthase (EC 4.3.2.10). Genes: hisF (GGR91_000748, A0A840AZV8)
  5-[(5-phospho-1-deoxy-D-ribulos-1-ylimino)methylamino]-1-(5-phospho-beta-D-ribosyl)imidazole-4-carboxamide + L-glutamine = D-erythro-1-(imidazol-4-yl)glycerol 3-phosphate + 5-amino-1-(5-phospho-beta-D-ribosyl)imidazole-4-carboxamide + L-glutamate + H(+) [RHEA:24793]
Step 5 of 9: imidazole glycerol-phosphate synthase (EC 4.3.2.10); glutaminase (EC 3.5.1.2). Genes: hisH (GGR91_000746, A0A840B1S9)
  5-[(5-phospho-1-deoxy-D-ribulos-1-ylimino)methylamino]-1-(5-phospho-beta-D-ribosyl)imidazole-4-carboxamide + L-glutamine = D-erythro-1-(imidazol-4-yl)glycerol 3-phosphate + 5-amino-1-(5-phospho-beta-D-ribosyl)imidazole-4-carboxamide + L-glutamate + H(+) [RHEA:24793]
  L-glutamine + H2O = L-glutamate + NH4(+) [RHEA:15889]
Step 6 of 9: imidazoleglycerol-phosphate dehydratase (EC 4.2.1.19). Genes: hisB (GGR91_000745, A0A840AY93)
  D-erythro-1-(imidazol-4-yl)glycerol 3-phosphate = 3-(imidazol-4-yl)-2-oxopropyl phosphate + H2O [RHEA:11040]
Step 7 of 9: histidinol-phosphate transaminase (EC 2.6.1.9). Genes: hisC (GGR91_001961, A0A840B1A2)
  L-histidinol phosphate + 2-oxoglutarate = 3-(imidazol-4-yl)-2-oxopropyl phosphate + L-glutamate [RHEA:23744]
Step 9 of 9: histidinol dehydrogenase (EC 1.1.1.23). Genes: hisD (GGR91_000765, A0A840AYA9)
  L-histidinol + 2 NAD(+) + H2O = L-histidine + 2 NADH + 3 H(+) [RHEA:20641]
